Organism: Amycolatopsis alba DSM 44262. Proteins placed by automatic annotation (unreviewed entries).

Sub-pathway: menaquinol from 1,4-dihydroxy-2-naphthoate
Step 1 of 2: 1,4-dihydroxy-2-naphthoate polyprenyltransferase (EC 2.5.1.74). Genes: menA (CFP75_39030, A0A229R9L3)
  an all-trans-polyprenyl diphosphate + 1,4-dihydroxy-2-naphthoate + H(+) = a 2-demethylmenaquinol + CO2 + diphosphate [RHEA:26478]
Step 2 of 2: demethylmenaquinone methyltransferase (EC 2.1.1.163). Genes: menG (CFP75_38975, A0A229RA29)
  a 2-demethylmenaquinol + S-adenosyl-L-methionine = a menaquinol + S-adenosyl-L-homocysteine + H(+) [RHEA:42640]

Not placed at a step:
Member: o-succinylbenzoate synthase (EC 4.2.1.113). Genes: menC (CFP75_21995, A0A229RP28)
  (1R,6R)-6-hydroxy-2-succinyl-cyclohexa-2,4-diene-1-carboxylate = 2-succinylbenzoate + H2O [RHEA:10196]
Member: 2-succinyl-5-enolpyruvyl-6-hydroxy-3-cyclohexene-1-carboxylic-acid synthase (EC 2.2.1.9). Genes: menD (CFP75_39015, A0A229R9M3)
  isochorismate + 2-oxoglutarate + H(+) = 5-enolpyruvoyl-6-hydroxy-2-succinyl-cyclohex-3-ene-1-carboxylate + CO2 [RHEA:25593]
Member: 1,4-dihydroxy-2-naphthoyl-CoA synthase (EC 4.1.3.36). Genes: menB (CFP75_39020, A0A229R9M5)
  2-succinylbenzoyl-CoA + H(+) = 1,4-dihydroxy-2-naphthoyl-CoA + H2O [RHEA:26562]
Other members. Genes: menC (CFP75_40740, A0A229R8D6)

Pathway: menaquinone biosynthesis (quinol/quinone metabolism) in Amycolatopsis alba DSM 44262.
